Formation of Incision Complex in GG-NER

Organism: Danio rerio
Source: Reactome R-DRE-5696395

Inferred computationally, by protein orthology, from the curated human pathway; names of forms and residue numbers follow that pathway's proteins.

PMID: 19940136, 17948053, 9716411, 14517266, 23038248, 11511374, 16491090, 15590680, 17466626, 17000769

Parent pathway: Global Genome Nucleotide Excision Repair (GG-NER)

Steps, following the curated links (steps without a link are placed after those that make their inputs):

1. CHD1L is recruited to GG-NER site
Inputs: Ub:XPC:RAD23:CETN2:Distorted dsDNA:PAR-UV-DDB:TFIIH Core:XPA:PAR-PARP1,PAR-PARP2 + CHD1L
Outputs: Ub:XPC:RAD23:CETN2:Distorted dsDNA:PAR-UV-DDB:TFIIH Core:XPA:PAR-PARP1,PAR-PARP2:CHD1L
Takes place in: nucleoplasm
Where:
  Ub:XPC:RAD23:CETN2:Distorted dsDNA:PAR-UV-DDB:TFIIH Core:XPA:PAR-PARP1,PAR-PARP2 = complex of XPA, TFIIH Core, Ub:XPC:RAD23:CETN2:Distorted dsDNA:PAR-UV-DDB:PAR-PARP1,PAR-PARP2
  TFIIH Core = complex of GTF2H5, GTF2H3, GTF2H1, ERCC3, GTF2H2, ERCC2, GTF2H4
  Ub:XPC:RAD23:CETN2:Distorted dsDNA:PAR-UV-DDB:PAR-PARP1,PAR-PARP2 = complex of PAR-PARP1,PAR-PARP2 dimers, Ub:XPC:RAD23:CETN2:Distorted dsDNA:PAR-UV-DDB
  PAR-PARP1,PAR-PARP2 dimers = complex of 2 PAR-PARP1 (parp1)
  PAR-PARP1 (parp1): with L-glutamyl-5-poly(ADP-ribose)
  Ub:XPC:RAD23:CETN2:Distorted dsDNA:PAR-UV-DDB = complex of PAR-UV-DDB, Ub:XPC:RAD23:CETN2, Distorted dsDNA
  PAR-UV-DDB = complex of CUL4, RBX1, DDB1:PAR-DDB2
  CUL4 = any of CUL4A, CUL4B
  DDB1:PAR-DDB2 = complex of PAR-DDB2, DDB1
  PAR-DDB2: with L-glutamyl-5-poly(ADP-ribose)
  Ub:XPC:RAD23:CETN2 = complex of RAD23, Ub:XPC, Homologues of CETN2
  RAD23 = any of RAD23B, rad23aa
  Ub:XPC = complex of Ubiquitin, Ub-XPC
  Ubiquitin = any of RPS27A(1-76), ubc(1-76), UBB(1-76) (uba52), UBB(77-152) (uba52), UBB(153-228) (uba52), ubb(1-76)
  Ub-XPC: with ubiquitinylated lysine
  Homologues of CETN2 = any of CETN2, cetn4
  Ub:XPC:RAD23:CETN2:Distorted dsDNA:PAR-UV-DDB:TFIIH Core:XPA:PAR-PARP1,PAR-PARP2:CHD1L = complex of Ub:XPC:RAD23:CETN2:Distorted dsDNA:PAR-UV-DDB:TFIIH Core:XPA:PAR-PARP1,PAR-PARP2, CHD1L
PMID: 23045548, 19661379
Leads to: step 2

2. ERCC2 and ERCC3 DNA helicases form an open bubble structure in damaged DNA
Inputs: Ub:XPC:RAD23:CETN2:Distorted dsDNA:PAR-UV-DDB:TFIIH Core:XPA:PAR-PARP1,PAR-PARP2:CHD1L + ATP
Outputs: ADP + Pi + Ub:XPC:RAD23:CETN2:Open bubble-dsDNA:PAR-UV-DDB:TFIIH Core:XPA:PAR-PARP1,PAR-PARP2:CHD1L
Takes place in: nucleoplasm
Catalyst: Ub:XPC:RAD23:CETN2:Distorted dsDNA:PAR-UV-DDB:TFIIH Core:XPA:PAR-PARP1,PAR-PARP2:CHD1L, helicase activity
Where:
  Ub:XPC:RAD23:CETN2:Open bubble-dsDNA:PAR-UV-DDB:TFIIH Core:XPA:PAR-PARP1,PAR-PARP2:CHD1L = complex of PAR-PARP1,PAR-PARP2 dimers, XPA, TFIIH Core, Ub:XPC:RAD23:CETN2:Open bubble-dsDNA:PAR-UV-DDB, CHD1L
  Ub:XPC:RAD23:CETN2:Open bubble-dsDNA:PAR-UV-DDB = complex of PAR-UV-DDB, Ub:XPC:RAD23:CETN2, damaged DNA with open bubble structure
PMID: 23352696, 22081108, 19713942, 20876134, 19941824, 11141066, 16491090, 17466626
Leads to: step 3

3. SUMOylation of XPC
Inputs: SUMO1,2,3:UBE2I + Ub:XPC:RAD23:CETN2:Open bubble-dsDNA:PAR-UV-DDB:TFIIH Core:XPA:PAR-PARP1,PAR-PARP2:CHD1L
Outputs: UBE2I (ube2ib) + Ub,SUMO:XPC:RAD23:CETN2:Open bubble-dsDNA:PAR-UV-DDB:TFIIH Core:XPA:PAR-PARP1, PAR-PARP2:CHD1L
Takes place in: nucleoplasm
Catalyst: PIAS1,3, SUMO transferase activity
Where:
  SUMO1,2,3:UBE2I = any of SUMO1:C93-UBE2I, SUMO2:UBE2I, SUMO3:UBE2I
  SUMO1:C93-UBE2I = complex of UBE2I-G97-SUMO1, SUMO1-C93-UBE2I (ube2ib)
  UBE2I-G97-SUMO1: with S-(glycyl)-L-cysteine (Cys-Gly) at 97
  SUMO1-C93-UBE2I (ube2ib): with S-(glycyl)-L-cysteine (Cys-Gly) at 93
  SUMO2:UBE2I = complex of UBE2I-G93-SUMO2 (sumo2b), SUMO2-C93-UBE2I (ube2ib)
  UBE2I-G93-SUMO2 (sumo2b): with S-(glycyl)-L-cysteine (Cys-Gly) at 93
  SUMO2-C93-UBE2I (ube2ib): with S-(glycyl)-L-cysteine (Cys-Gly) at 93
  SUMO3:UBE2I = complex of sumo2 (sumo2b)(1-92) {S-(glycyl)-L-cysteine (Cys-Gly) at 92}, SUMO3-C93-UBE2I (ube2ib)
  SUMO3-C93-UBE2I (ube2ib): with S-(glycyl)-L-cysteine (Cys-Gly) at 93
  Ub,SUMO:XPC:RAD23:CETN2:Open bubble-dsDNA:PAR-UV-DDB:TFIIH Core:XPA:PAR-PARP1, PAR-PARP2:CHD1L = complex of PAR-UV-DDB, PAR-PARP1,PAR-PARP2 dimers, XPA, TFIIH Core, CHD1L, Ub,SUMO:XPC:RAD23:CETN2, damaged DNA with open bubble structure
  Ub,SUMO:XPC:RAD23:CETN2 = complex of Ub,SUMO:XPC, RAD23, Homologues of CETN2
  Ub,SUMO:XPC = complex of Ubiquitin, Ub,SUMO-XPC, SUMO1,2,3
  Ub,SUMO-XPC: with ubiquitinylated lysine, sumoylated lysine
  SUMO1,2,3 = any of SUMO1, SUMO2 (sumo2b)
  PIAS1,3 = any of PIAS1, Homologues of PIAS3
  Homologues of PIAS3 = any of PIAS3
PMID: 26151477, 23751493, 16030353, 26042670

4. USP45 deubiquitinates ERCC1
Inputs: H2O + Ub:ERCC1
Outputs: Ubiquitin + ERCC1
Takes place in: nucleoplasm
Catalyst: USP45, cysteine-type deubiquitinase activity (EC 3.4.19.12)
Where:
  Ub:ERCC1 = complex of Ubiquitin, Ub-ERCC1
  Ub-ERCC1: with ubiquitinylated lysine
PMID: 25538220
Leads to: step 5

5. ERCC1 binds ERCC4 (XPF)
Inputs: ERCC1 + ERCC4
Outputs: ERCC1:ERCC4
Takes place in: nucleoplasm
Where:
  ERCC1:ERCC4 = complex of ERCC1, ERCC4
PMID: 7559382
Leads to: step 7

6. Formation of the pre-incision complex in GG-NER
Inputs: ERCC5 + RPA heterotrimer + Open bubble-dsDNA:PAR-UV-DDB:TFIIH Core:XPA:PAR-PARP1, PAR-PARP2:CHD1L
Outputs: GG-NER pre-incision complex:Open bubble-dsDNA
Takes place in: nucleoplasm
Where:
  RPA heterotrimer = complex of RPA2, RPA3, RPA1
  Open bubble-dsDNA:PAR-UV-DDB:TFIIH Core:XPA:PAR-PARP1, PAR-PARP2:CHD1L = complex of PAR-UV-DDB, PAR-PARP1,PAR-PARP2 dimers, XPA, TFIIH Core, CHD1L, damaged DNA with open bubble structure
  GG-NER pre-incision complex:Open bubble-dsDNA = complex of ERCC5, RPA heterotrimer, Open bubble-dsDNA:PAR-UV-DDB:TFIIH Core:XPA:PAR-PARP1, PAR-PARP2:CHD1L
PMID: 9699634, 9716411, 17466625, 7700386, 15590680, 17000769
Leads to: step 7

7. Binding of ERCC1:ERCC4 (ERCC1:XPF) to pre-incision complex in GG-NER
Inputs: ERCC1:ERCC4 + GG-NER pre-incision complex:Open bubble-dsDNA
Outputs: GG-NER incision complex:Open bubble dsDNA
Takes place in: nucleoplasm
Where:
  GG-NER incision complex:Open bubble dsDNA = complex of ERCC1:ERCC4, GG-NER pre-incision complex:Open bubble-dsDNA
PMID: 19940136, 17948053, 14517266
Leads on, in another pathway, to: 5'- incision of DNA by ERCC1:ERCC4 in GG-NER (in Dual Incision in GG-NER)

8. TFIIH binds GG-NER site to form a verification complex
Inputs: Ub:XPC:RAD23:CETN2:Distorted dsDNA:PAR-UV-DDB:PAR-PARP1,PAR-PARP2 + TFIIH
Outputs: Ub:XPC:RAD23:CETN2:Distorted dsDNA:PAR-UV-DDB:TFIIH:PAR-PARP1,PAR-PARP2
Takes place in: nucleoplasm
Where:
  TFIIH = complex of GTF2H5, GTF2H3, GTF2H1, ERCC3, GTF2H2, CAK, ERCC2, GTF2H4
  CAK = complex of Ghost homologue of CCNH, CDK7, MNAT1
  Ub:XPC:RAD23:CETN2:Distorted dsDNA:PAR-UV-DDB:TFIIH:PAR-PARP1,PAR-PARP2 = complex of Ub:XPC:RAD23:CETN2:Distorted dsDNA:PAR-UV-DDB:PAR-PARP1,PAR-PARP2, TFIIH
PMID: 12080057, 9130708, 15220921, 10526214, 11007478, 8692841, 25154395, 14517266, 11511374, 9771713, 10734143
Follows, from another pathway: PARP1 or PARP2 PARylates DDB2 and autoPARylates (in DNA Damage Recognition in GG-NER)

Participating genes (38): A0A0N4SUD2, A0A1D5NSS2, A0A8M3BEN4, A0A8M9PST5, cdk7, cetn2, cetn4, chd1l, cul4a, cul4b, ddb1, ddb2, ercc1, ercc2, ercc3, ercc4, ercc5, gtf2h1, gtf2h2, gtf2h3, gtf2h4, gtf2h5, parp1, rad23aa, rad23b, rbx1, rpa1, rpa2, rpa3, rps27a, sumo1, sumo2b, uba52, ubc, ube2ib, usp45, xpa, xpc